UDP-alpha-D-glucuronate biosynthesis in Sanguibacteroides justesenii

Class: Nucleotide-sugar biosynthesis. Proteins placed by automatic annotation (unreviewed entries).

Sub-pathway: UDP-alpha-D-glucuronate from UDP-alpha-D-glucose
Step 1 of 1: UDP-glucose 6-dehydrogenase (EC 1.1.1.22). Genes: BA92_10935 (A0A0C3RCU6)
  UDP-alpha-D-glucose + 2 NAD(+) + H2O = UDP-alpha-D-glucuronate + 2 NADH + 3 H(+) [RHEA:23596]
